Biosynthesis of vancomycin group antibiotics in unclassified Lachnoclostridium (metagenomic species pangenome msp_0056)
Subsystem of Gut microbiome atlas model msp_0056, a genome-scale metabolic model of unclassified Lachnoclostridium (metagenomic species pangenome msp_0056). It holds 3 reactions.
The model file names no subsystems; reactions are grouped by the subsystem or pathway that their identifiers have in BiGG, VMH, KEGG or MetaCyc, so a group may be only a fragment of its pathway.

1. rxn04480
   H+ + Pyridoxamine phosphate + dTDP 1-ester with (6R)-5,6-dihydro-4-hydroxy-6-methyl-5-oxo-2H-pyran ⇌ Pyridoxal phosphate + dTDP-3-amino-2,3,6-trideoxy-D-threo-hexopyranos-4-ulose  (cytosol)

2. rxn04476
   S-Adenosyl-L-methionine + dTDP-3-amino-2,3,6-trideoxy-D-threo-hexopyranos-4-ulose → S-Adenosyl-homocysteine + H+ + dTDP-3-amino-2,3,6-trideoxy-C-methyl-D-erythro-hexopyranos-4-ulose  (cytosol)

3. rxn04482
   FMN + (S)-4-Hydroxymandelate → FMNH2 + 4-Hydroxybenzoylformate  (cytosol)